Organism: Ananas comosus
Source: MapMan bin assignment (PLAZA 5.0)

Genes assigned to this bin (5):
Aco008405 Aco014807 Aco030547 LOC109712631 LOC109715194

MapMan bin: RNA processing > RNA surveillance > mRNA deadenylation-dependent decay > mRNA decay factor (PAT1)
Identifier: 16.4.2.5
Parent bin: RNA processing > RNA surveillance > mRNA deadenylation-dependent decay
